Aromatic amino acid biosynthesis in Actinotignum schaalii CCUG 27420

Genome GCF_000724605.1 (Actinomycetota); 16 of 23 orthologous groups present.

- AroG2, 3-deoxy-D-arabino-heptulosonate 7-phosphate (DAHP) synthase (COG3200; EC 2.5.1.54): FB03_RS01350 (WP_026428820.1, 452 aa)
- AroB, 3-dehydroquinate synthetase (COG0337; EC 4.2.3.4): FB03_RS05240 (WP_026429065.1, 402 aa)
- AroD, 3-dehydroquinate dehydratase (COG0710; EC 4.2.1.10): FB03_RS08205 (WP_026429098.1, 268 aa)
- AroE, Shikimate 5-dehydrogenase (COG0169; EC 1.1.1.25): FB03_RS02950 (WP_026429482.1, 285 aa)
- AroK, Shikimate kinase (COG0703; EC 2.7.1.71): FB03_RS02370 (WP_026429391.1, 173 aa)
- AroA, 5-enolpyruvylshikimate-3-phosphate synthase (COG0128; EC 2.5.1.19): FB03_RS08100 (WP_026429084.1, 475 aa)
- AroC, Chorismate synthase (COG0082; EC 4.2.3.5): FB03_RS02375 (WP_026429392.1, 403 aa)
- PheA, Chorismate mutase (COG1605; EC 5.4.99.5): FB03_RS08990 (WP_158319002.1, 153 aa)
- PheA2, Prephenate dehydratase (COG0077; EC 4.2.1.51): FB03_RS06960 (WP_026429150.1, 318 aa)
- TyrA, Prephenate dehydrogenase (COG0287; EC 1.3.1.12): FB03_RS02070 (WP_026429345.1, 367 aa)
- TrpE, Anthranilate/para-aminobenzoate synthases component I (COG0147): FB03_RS07410 (WP_081690070.1, 518 aa)
- PabA, Anthranilate/para-aminobenzoate synthase component II (glutamine amidotransferase) (COG0512): FB03_RS07415 (WP_026428955.1, 191 aa)
- TrpD, Anthranilate phosphoribosyltransferase glycosyltransferase domain (COG0547; EC 2.4.2.18): FB03_RS03430 (WP_026428226.1, 339 aa)
- TrpC, Indole-3-glycerol phosphate synthase (COG0134; EC 4.1.1.48): FB03_RS01920 (WP_026429318.1, 326 aa), FB03_RS03425 (WP_026428225.1, 288 aa)
- TrpA, Tryptophan synthase alpha chain (COG0159; EC 4.2.1.20): FB03_RS03415 (WP_026428223.1, 265 aa)
- TrpB, Tryptophan synthase beta chain (COG0133; EC 4.2.1.20): FB03_RS03420 (WP_240471276.1, 415 aa)
Not found in this genome: AroGA (COG2876), AroG1 (COG0722), AroQ (COG0757), AroK2 (COG1685), AroH (COG4401), TrpF (COG0135), TrpB2 (COG1350)
